Nitrogen metabolism - Cyclonatronum proteinivorum
KEGG pathway cprv00910
Organism: Cyclonatronum proteinivorum (Prokaryotes > Bacteria > Balneolota > Cyclonatronum)
The steps and any description are KEGG's general ones. This genome's genes are matched to them by orthology.
Class: Metabolism > Energy metabolism

## Reactions
* Nitrite => Ammonia. Ammonia + 2 H2O + 6 Ferricytochrome c <=> Nitrite + 6 Ferrocytochrome c + 6 H+ (R05712, EC 1.7.2.2). Catalysed by nitrite reductase (cytochrome c-552): CYPRO_0785; cytochrome c nitrite reductase small subunit: CYPRO_0784.
* Ammonia => L-Glutamine. ATP + L-Glutamate + Ammonia <=> ADP + Orthophosphate + L-Glutamine (R00253, EC 6.3.1.2). Catalysed by glutamine synthetase: CYPRO_0333.
* L-Glutamate <=> Ammonia. L-Glutamate + NAD+ + H2O <=> 2-Oxoglutarate + Ammonia + NADH + H+ (R00243, EC 1.4.1.3). Catalysed by glutamate dehydrogenase (NAD(P)+): CYPRO_0279, CYPRO_1623.
* L-Glutamate <=> Ammonia. L-Glutamate + NADP+ + H2O <=> 2-Oxoglutarate + Ammonia + NADPH + H+ (R00248, EC 1.4.1.13, 1.4.1.3, 1.4.1.4). Catalysed by glutamate dehydrogenase (NAD(P)+): CYPRO_0279, CYPRO_1623; glutamate dehydrogenase (NADP+): CYPRO_1886; glutamate synthase (NADPH) large chain: CYPRO_0382; glutamate synthase (NADPH) small chain: CYPRO_0383.
* L-Glutamine => L-Glutamate. 2 L-Glutamate + NADP+ <=> L-Glutamine + 2-Oxoglutarate + NADPH + H+ (R00114, EC 1.4.1.13). Catalysed by glutamate synthase (NADPH) large chain: CYPRO_0382; glutamate synthase (NADPH) small chain: CYPRO_0383.
